SLC11A1
Organism: Homo sapiens
Modification: phosphorylation
Evidence: text mining, prediction, high-throughput screens or automatic expansion of pathway diagrams; not curated as such by hand; the effect may be indirect
Protein name: Natural resistance-associated macrophage protein 1

Proteins and sites reported downstream:
- TP53: Ser15 [REACH; PMID 31594538]; Ser20 [REACH; PMID 31594538]